# Protein export - Shewanella piezotolerans
KEGG pathway swp03060
Organism: Shewanella piezotolerans (Prokaryotes > Bacteria > other Gammaproteobacteria > Shewanella)
Genes are placed on KEGG's reference pathway by orthology. The organism may not use every step.
Class: Genetic Information Processing > Folding, sorting and degradation

The protein export is the active transport of proteins from the cytoplasm to the exterior of the cell, or to the periplasmic compartment in Gram-negative bacteria. The sec dependent pathway is the general protein export system that transports newly synthesized proteins into or across the cell membrane. The translocation channel is formed from a conserved trimeric membrane protein complex, called the Sec61/SecY complex. The twin-arginine translocation (Tat) pathway is another protein transport system that transports folded proteins in bacteria, archaea, and chloroplasts. Many Tat systems comprise three functionally different membrane proteins, TatA, TatB, and TatC, but TatA and TatE seem to have overlapping functions, with TatA having by far the more important role.

Genes:
* swp_2031: Preprotein translocase, SecY subunit [K03076]
* swp_1996: SecE subunit of protein translocation complex [K03073]
* swp_1215: Preprotein translocase, SecG subunit [K03075]
* swp_1207: SecD/SecF/SecDF export membrane protein:SecD export membrane protein [K03072]
* swp_1679: SecD/SecF/SecDF export membrane protein:SecD export membrane protein [K03072]
* swp_1208: SecD/SecF/SecDF export membrane protein [K03074]
* swp_1680: SecD/SecF/SecDF export membrane protein:SecF protein [K03074]
* swp_1678: Preprotein translocase, YajC subunit [K03210]
* swp_0012: Inner membrane protein, 60 kDa, putative [K03217]
* swp_2239: Preprotein translocase, SecA subunit [K03070; EC 7.4.2.8]
* swp_0080: Protein export chaperone SecB [K03071]
* swp_3769: Signal recognition particle protein [K03106; EC 3.6.5.4]
* swp_4802: Cell division transporter substrate-binding protein FtsY [K03110]
* swp_0448: Twin-arginine translocation protein TatA/E [K03116]
* swp_0447: Twin-arginine translocation protein TatB [K03117]
* swp_0445: Sec-independent periplasmic protein translocase [K03118]
* swp_0365: LepB [K03100; EC 3.4.21.89]
* swp_3781: Signal peptidase I [K03100; EC 3.4.21.89]
* swp_4630: Signal peptidase I [K03100; EC 3.4.21.89]
* swp_4985: Signal peptidase I [K03100; EC 3.4.21.89]
* swp_3727: Peptidase A8, signal peptidase II [K03101; EC 3.4.23.36]
